One subsystem of Gut microbiome atlas model msp_0576, a genome-scale metabolic model of unclassified Roseburia (metagenomic species pangenome msp_0576): 3 reactions.
The model file names no subsystems; reactions are grouped by the subsystem or pathway that their identifiers have in BiGG, VMH, KEGG or MetaCyc, so a group may be only a fragment of its pathway.

1. L-Alanine racemase, EC 5.1.1.1
   L-Alanine <-> D-Alanine  (cytosol)

2. D-AlanineD-Alanine ligase (ADP-forming), EC 6.3.2.4
   ATP + 2 D-Alanine -> ADP + Phosphate + H+ + Ala-Ala  (cytosol)

3. D-Alanine:poly(ribitol phosphate) ligase (AMP-forming), EC 6.1.1.13
   ATP + D-Alanine + (Ribitol phosphate)n <-> PPi + AMP + O-D-Alanyl-poly(ribitol phosphate)  (cytosol)

Subsystem: D-Alanine metabolism